Butanoate metabolism - Exiguobacterium aurantiacum
KEGG pathway eaur00650
Organism: Exiguobacterium aurantiacum (Prokaryotes > Bacteria > Bacilli > Exiguobacterium)
Genes are placed on KEGG's reference pathway by orthology. The organism may not use every step.
Class: Metabolism > Carbohydrate metabolism

[Reactions]
- Succinate semialdehyde => Succinate. Succinate semialdehyde + NAD+ + H2O <=> Succinate + NADH + H+ (R00713, EC 1.2.1.16). Catalysed by succinate-semialdehyde dehydrogenase / glutarate-semialdehyde dehydrogenase: NMQ00_01660.
- Succinate semialdehyde => Succinate. Succinate semialdehyde + NADP+ + H2O <=> Succinate + NADPH + H+ (R00714, EC 1.2.1.16, 1.2.1.79). Catalysed by succinate-semialdehyde dehydrogenase / glutarate-semialdehyde dehydrogenase: NMQ00_01660.
- Succinate <=> Fumarate. Quinone + Succinate <=> Hydroquinone + Fumarate (R02164, EC 1.3.5.1). Catalysed by succinate dehydrogenase flavoprotein subunit: sdhA (NMQ00_11030); succinate dehydrogenase iron-sulfur subunit: sdhB (NMQ00_11025); succinate dehydrogenase cytochrome b subunit: NMQ00_11035.
- Pyruvate => Acetyl-CoA. Acetyl-CoA + Formate <=> CoA + Pyruvate (R00212, EC 2.3.1.54). Catalysed by formate C-acetyltransferase: pflB (NMQ00_12500).
- Butanal => Butanoyl-CoA. Butanal + CoA + NAD+ <=> Butanoyl-CoA + NADH + H+ (R01172, EC 1.2.1.10). Catalysed by acetaldehyde dehydrogenase / alcohol dehydrogenase: adhE (NMQ00_08450).
- Butanoyl-CoA <=> Butanoylphosphate. Butanoyl-CoA + Orthophosphate <=> CoA + Butanoylphosphate (R01174, EC 2.3.1.19). Catalysed by phosphate butyryltransferase: yqiS (NMQ00_06620).
- Butanoic acid <=> Butanoylphosphate. ATP + Butanoic acid <=> ADP + Butanoylphosphate (R01688, EC 2.7.2.7). Catalysed by butyrate kinase: buk (NMQ00_06630).
- (S)-3-Hydroxybutanoyl-CoA <=> Acetoacetyl-CoA. (S)-3-Hydroxybutanoyl-CoA + NAD+ <=> Acetoacetyl-CoA + NADH + H+ (R01975, EC 1.1.1.35). Catalysed by 3-hydroxyacyl-CoA dehydrogenase: NMQ00_05075.
